Cellular respiration > oxidative phosphorylation > ATP synthase complex > membrane MF0 subcomplex > subunit 24kDa/FAd
Marchantia polymorpha, MapMan bin assignment (MapMan store resource 538)

Identifier: 2.4.6.1.10
Parent bin: Cellular respiration > oxidative phosphorylation > ATP synthase complex > membrane MF0 subcomplex

Genes assigned to this bin (1):
- mapoly0014s0184
